Butanoate metabolism - Scheffersomyces stipitis
KEGG pathway pic00650
Organism: Scheffersomyces stipitis (Eukaryotes > Fungi > Ascomycetes > Pichiomycetes)
The steps and any description are KEGG's general ones. This genome's genes are matched to them by orthology.
Class: Metabolism > Carbohydrate metabolism

## GABA (gamma-Aminobutyrate) shunt (module M00027, complete in this genome)
1. L-Glutamate => 4-Aminobutanoate. L-Glutamate <=> 4-Aminobutanoate + CO2 (R00261, EC 4.1.1.15). Catalysed by glutamate decarboxylase: DCE1 (PICST_40180), GAD2 (PICST_55334).
2. 4-Aminobutanoate <=> Succinate semialdehyde. 4-Aminobutanoate + 2-Oxoglutarate <=> Succinate semialdehyde + L-Glutamate (R01648, EC 2.6.1.19). Catalysed by 4-aminobutyrate aminotransferase / (S)-3-amino-2-methylpropionate transaminase: UGA1.2 (PICST_46781), UGA1.1 (PICST_54153).
3. Succinate semialdehyde => Succinate. Succinate semialdehyde + NAD+ + H2O <=> Succinate + NADH + H+ (R00713, EC 1.2.1.16). Catalysed by succinate-semialdehyde dehydrogenase / glutarate-semialdehyde dehydrogenase: UGA2 (PICST_40468). Alternatively: Succinate semialdehyde + NADP+ + H2O <=> Succinate + NADPH + H+ (R00714, EC 1.2.1.16, 1.2.1.79). Catalysed by succinate-semialdehyde dehydrogenase / glutarate-semialdehyde dehydrogenase: UGA2.

## Further reactions
  Acetyl-CoA <=> Acetoacetyl-CoA. 2 Acetyl-CoA <=> CoA + Acetoacetyl-CoA (R00238, EC 2.3.1.9). Catalysed by acetyl-CoA C-acetyltransferase: ERG10 (PICST_31707), THIA (PICST_67034).
  Acetoacetyl-CoA + Acetyl-CoA => (S)-3-Hydroxy-3-methylglutaryl-CoA. (S)-3-Hydroxy-3-methylglutaryl-CoA + CoA <=> Acetyl-CoA + H2O + Acetoacetyl-CoA (R01978, EC 2.3.3.10). Catalysed by hydroxymethylglutaryl-CoA synthase: PICST_83020.
  Acetoacetate <=> Acetoacetyl-CoA. Succinyl-CoA + Acetoacetate <=> Succinate + Acetoacetyl-CoA (R00410, EC 2.8.3.5). Catalysed by 3-oxoacid CoA-transferase: OCA3 (PICST_33142).
  Pyruvate => (S)-2-Acetolactate. (S)-2-Acetolactate + CO2 <=> 2 Pyruvate (R00226, EC 2.2.1.6). Catalysed by acetolactate synthase I/II/III large subunit: ILV2 (PICST_44973); acetolactate synthase I/III small subunit: ILV6 (PICST_80460).
  (R)-Acetoin <=> (R,R)-Butane-2,3-diol. (R,R)-Butane-2,3-diol + NAD+ <=> (R)-Acetoin + NADH + H+ (R02946, EC 1.1.1.4). Catalysed by (R,R)-butanediol dehydrogenase / meso-butanediol dehydrogenase / diacetyl reductase: SOR1 (PICST_89701).
  Diacetyl => (R)-Acetoin. (R)-Acetoin + NAD+ <=> Diacetyl + NADH + H+ (R02855, EC 1.1.1.303). Catalysed by (R,R)-butanediol dehydrogenase / meso-butanediol dehydrogenase / diacetyl reductase: SOR1.
  2-Oxoglutarate => 2-Hydroxyglutarate. 2-Hydroxyglutarate + FAD <=> 2-Oxoglutarate + FADH2 (R03534, EC 1.1.99.2). Catalysed by 2-hydroxyglutarate dehydrogenase: GPH2 (PICST_41267).
  meso-2,3-Butanediol <=> (S)-Acetoin. meso-2,3-Butanediol + NAD+ <=> (S)-Acetoin + NADH + H+ (R10504, EC 1.1.1.-). Catalysed by (R,R)-butanediol dehydrogenase / meso-butanediol dehydrogenase / diacetyl reductase: SOR1.

## Compounds on the reference map, across all species
Pyruvate; Acetyl-CoA; L-Glutamate; 2-Oxoglutarate; Succinate; Succinyl-CoA; Fumarate; Methanol; Butanoyl-CoA; Acetoacetate; Acetone; Succinate semialdehyde; Butanoic acid; Acetoacetyl-CoA; 4-Aminobutanoate; (S)-3-Hydroxy-3-methylglutaryl-CoA; (R)-Malate; Diacetyl; (R)-Acetoin; Crotonoyl-CoA; 4-Hydroxybutanoic acid; (R)-3-Hydroxybutanoate; (S)-3-Hydroxybutanoyl-CoA; Maleic acid; Butanal; (S)-Acetoin; Propan-2-ol; Vinylacetyl-CoA; Glutaconyl-1-CoA; Butanoylphosphate; 2-Hydroxyglutarate; (R,R)-Butane-2,3-diol; (S,S)-Butane-2,3-diol; 2-Hydroxyglutaryl-CoA; (R)-3-Hydroxybutanoyl-CoA; (R)-3-((R)-3-Hydroxybutanoyloxy)butanoate; (S)-2-Acetolactate; 1-Butanol; Poly-beta-hydroxybutyrate; 3-Butynoate; 3-Butyn-1-al; 3-Butyn-1-ol; 4-Hydroxybutyryl-CoA; Methyl acetate; meso-2,3-Butanediol; Propane; Butane

## Modules complete in this genome
  GABA (gamma-Aminobutyrate) shunt (M00027)

## Related pathways
  Glycolysis / Gluconeogenesis; Citrate cycle (TCA cycle); Alanine, aspartate and glutamate metabolism; Arginine and proline metabolism; Pyruvate metabolism; Vitamin B6 metabolism
